Pathway: RIG-I-like receptor signaling pathway - Harpia harpyja (harpy eagle)
KEGG pathway hhar04622
Organism: Harpia harpyja (harpy eagle) (Eukaryotes > Animals > Birds > Accipitriformes)
Projected from a reference pathway through KEGG orthologs, so not all of it need apply to this organism.
Only part of this genome's gene assignments is listed here.
Class: Organismal Systems > Immune system

Specific families of pattern recognition receptors are responsible for detecting viral pathogens and generating innate immune responses. Non-self RNA appearing in a cell as a result of intracellular viral replication is recognized by a family of cytosolic RNA helicases termed RIG-I-like receptors (RLRs). The RLR proteins include RIG-I, MDA5, and LGP2 and are expressed in both immune and nonimmune cells. Upon recognition of viral nucleic acids, RLRs recruit specific intracellular adaptor proteins to initiate signaling pathways that lead to the synthesis of type I interferon and other inflammatory cytokines, which are important for eliminating viruses.

[Interactions and regulation (reference wiring, genes placed by orthology)]
TRIM25 activates RIGI by ubiquitination.
RIGI activates MAVS.
MAVS binds TRAF3, TRAF2 and TRAF6.
TRAF3 binds TANK.
TRAF2 activates MAP3K7.
MAP3K7 indirectly activates NFKB1 and MAPK11 group (MAPK11, MAPK12, MAPK13, 128154300 [P38]).
NFKB1 induces expression of 128137087 [IFNA], 128137198 [IFNB] group (128137198 [IFNB], 128137216 [IFNB], 128137217 [IFNB], 128137232 [IFNB]), 128153022 [IL8] and IL12A/IL12B/128152778 [IL12B].
TRAF6 activates MAP3K1.
MAP3K1 indirectly activates NFKB1, MAPK10/MAPK8/MAPK9 and MAPK11 group.
CYLD/128142128 [CYLD] inhibits RIGI.
The complex of ATG5 + ATG12 binds RIGI and MAVS.
DDX3X binds TBK1.
ADAR inhibits RNA.
DHX58 inhibits RIGI.
DHX58 activates IFIH1.
IFIH1 activates MAVS.
TKFC inhibits IFIH1.
ZNFX1/128141749 [ZNFX1] activates MAVS.
NLRX1 inhibits MAVS.
OTUD5 inhibits TRAF3.
The complex of IKBKE + TBK1 activates IRF7 by phosphorylation.
IRF7 induces expression of 128137087 [IFNA] and 128137198 [IFNB] group.
FADD activates the complex of 128144318 [CASP8]/128144319 [CASP8] + CASP10.
The complex of 128144318 [CASP8]/128144319 [CASP8] + CASP10 indirectly activates the complex of CHUK + IKBKB.
IKBKB phosphorylates NFKBIB/NFKBIA.
NFKBIB/NFKBIA dissociates from NFKB1.

[Genes]
TKFC (128153092): triose/dihydroxyacetone kinase / FAD-AMP lyase (cyclizing) [K00863; EC 2.7.1.28, 2.7.1.29, 4.6.1.15]
FADD (128152772): FAS-associated death domain protein [K02373]
NFKB1 (128136164): nuclear factor NF-kappa-B p105 subunit [K02580]
NFKBIB (128138136): NF-kappa-B inhibitor beta [K02581]
RIPK1 (128138715): receptor-interacting serine/threonine-protein kinase 1 [K02861; EC 2.7.11.1]
TRAF2 (128154424): TNF receptor-associated factor 2 [K03173; EC 2.3.2.27]
TRAF3 (128139989): TNF receptor-associated factor 3 [K03174]
TRAF6 (128139466): TNF receptor-associated factor 6 [K03175; EC 2.3.2.27]
128144318: caspase-8-like isoform X1 [K04398; EC 3.4.22.61]
128144319: caspase-8-like isoform X1 [K04398; EC 3.4.22.61]
CASP10 (128144315): (RefSeq) caspase-10 [K04400; EC 3.4.22.63]
MAP3K1 (128136986): mitogen-activated protein kinase kinase kinase 1 [K04416; EC 2.7.11.25]
MAP3K7 (128139308): mitogen-activated protein kinase kinase kinase 7 [K04427; EC 2.7.11.25]
MAPK10 (128134861): mitogen-activated protein kinase 8/9/10 (c-Jun N-terminal kinase) [K04440; EC 2.7.11.24]
MAPK8 (128146954): mitogen-activated protein kinase 8/9/10 (c-Jun N-terminal kinase) [K04440; EC 2.7.11.24]
MAPK9 (128154909): mitogen-activated protein kinase 8/9/10 (c-Jun N-terminal kinase) [K04440; EC 2.7.11.24]
MAPK11 (128143540): p38 MAP kinase [K04441; EC 2.7.11.24]
MAPK12 (128143541): p38 MAP kinase [K04441; EC 2.7.11.24]
MAPK13 (128154299): p38 MAP kinase [K04441; EC 2.7.11.24]
128154300: p38 MAP kinase [K04441; EC 2.7.11.24]
CHUK (128146741): inhibitor of nuclear factor kappa-B kinase subunit alpha [K04467; EC 2.7.11.10]
NFKBIA (128139762): NF-kappa-B inhibitor alpha [K04734]
IL12A (128149668): interleukin 12A [K05406]
TBK1 (128135379): TANK-binding kinase 1 [K05410; EC 2.7.11.10]
128137087: interferon alpha [K05414]
128137198: interferon-like [K05415]
128137216: interferon-like [K05415]
128137217: interferon-like [K05415]
128137232: interferon-like [K05415]
IL12B (128134434): interleukin 12B [K05425]
128152778: interleukin 12B [K05425]
IKBKB (128150265): inhibitor of nuclear factor kappa-B kinase subunit beta [K07209; EC 2.7.11.10]
IKBKE (128154622): inhibitor of nuclear factor kappa-B kinase subunit epsilon [K07211; EC 2.7.11.10]
ATG12 (128137898): ubiquitin-like protein ATG12 [K08336]
ATG5 (128139266): autophagy-related protein 5 [K08339]
128142128: ubiquitin carboxyl-terminal hydrolase CYLD-like [K08601; EC 3.4.19.12]
CYLD (128145610): (RefSeq) ubiquitin carboxyl-terminal hydrolase CYLD isoform X1 [K08601; EC 3.4.19.12]
IRF7 (128152738): interferon regulatory factor 7 [K09447]
PIN1 (128147234): peptidyl-prolyl cis-trans isomerase NIMA-interacting 1 [K09578; EC 5.2.1.8]
128153022: C-X-C motif chemokine 5-like [K10030]
TRIM25 (128151246): tripartite motif-containing protein 25 [K10652; EC 2.3.2.27]
DDX3X (128144802): ATP-dependent RNA helicase DDX3X [K11594; EC 5.6.2.7]
RIGI (128136509): ATP-dependent RNA helicase DDX58 [K12646; EC 5.6.2.6]
IFIH1 (128144019): interferon-induced helicase C domain-containing protein 1 [K12647; EC 5.6.2.6]
MAVS (128138982): mitochondrial antiviral-signaling protein [K12648]
DHX58 (128140994): ATP-dependent RNA helicase DHX58 [K12649; EC 5.6.2.6]
TANK (128144000): TRAF family member-associated NF-kappa-B activator [K12650]
AZI2 (128146309): 5-azacytidine-induced protein 2 [K12651]
TBKBP1 (128140895): TANK-binding kinase 1-binding protein [K12652]
NLRX1 (128141599): NLR family member X1 [K12653]
OTUD5 (128137998): (RefSeq) LOW QUALITY PROTEIN: OTU domain-containing protein 5 [K12655; EC 3.4.19.12]
ADAR (128145382): double-stranded RNA-specific adenosine deaminase [K12968; EC 3.5.4.37]
ZNFX1 (128139665): NFX1-type zinc finger-containing protein 1 [K27391]
128141749: NFX1-type zinc finger-containing protein 1 [K27391]
